Interleukin-6 family signaling

Organism: Xenopus tropicalis
Source: Reactome R-XTR-6783589; GO: cytokine-mediated signaling pathway (GO:0019221)

Inferred computationally, by protein orthology, from the curated human pathway; names of forms and residue numbers follow that pathway's proteins.

Parent pathway: Signaling by Interleukins
Contains the pathways:
- IL-6-type cytokine receptor ligand interactions
- Interleukin-6 signaling

References, PMID: 7632928, 9685167, 26551279, 8069631, 20410258, 18490707, 20811382, 21982586, 12773095, 9716487, 8666978, 23880850, 9143707, 22595692

Genes (sub-pathways included) (16): 6881, 7999, 9093, A0A803J6M0, il11, il11ra, il6, il6st, jak1, jak2, lifr, osmr, ptpn11, socs3, stat1, tyk2